FAD biosynthesis in Rhodohalobacter barkolensis

Class: Cofactor biosynthesis. Proteins placed by automatic annotation (unreviewed entries).

Sub-pathway: FAD from FMN
Step 1 of 1: FAD synthase (EC 2.7.7.2); riboflavin kinase (EC 2.7.1.26). Genes: CWD77_02740 (A0A2N0VJN1)
  FMN + ATP + H(+) = FAD + diphosphate [RHEA:17237]
  riboflavin + ATP = FMN + ADP + H(+) [RHEA:14357]
